Organism: Ciona savignyi. Proteins placed by automatic annotation (unreviewed entries).

Member: protein xylosyltransferase (EC 2.4.2.26). Genes: ENSCSAVG00000010814.1 (H2ZLF5)
  L-seryl-[protein] + UDP-alpha-D-xylose = 3-O-(beta-D-xylosyl)-L-seryl-[protein] + UDP + H(+) [RHEA:50192]
Other members. Genes: ENSCSAVG00000001766.1 (H2YCA4)

Pathway: heparan sulfate biosynthesis (glycan metabolism) in Ciona savignyi.
